# Caprolactam degradation - Tsukamurella sp. PLM1
KEGG pathway tsd00930
Organism: Tsukamurella sp. PLM1 (Prokaryotes > Bacteria > Actinomycetota > Tsukamurella)
Derived from the reference map by orthology, which does not show that the pathway is active here.
Class: Metabolism > Xenobiotics biodegradation and metabolism

Reactions:
epsilon-Caprolactone => 6-Hydroxyhexanoic acid. epsilon-Caprolactone + H2O <=> 6-Hydroxyhexanoic acid (R03751, EC 3.1.1.83). Catalysed by epsilon-lactone hydrolase: MTP03_13390.
Adipyl-CoA => 5-Carboxy-2-pentenoyl-CoA. Adipyl-CoA + FAD <=> 5-Carboxy-2-pentenoyl-CoA + FADH2 (R06943, EC 1.3.99.-). Catalysed by acyl-CoA dehydrogenase: MTP03_06860.
5-Carboxy-2-pentenoyl-CoA => (3S)-3-Hydroxyadipyl-CoA. 5-Carboxy-2-pentenoyl-CoA + H2O <=> (3S)-3-Hydroxyadipyl-CoA (R06942, EC 4.2.1.17). Catalysed by enoyl-CoA hydratase: paaG_1 (MTP03_34360); 3-hydroxyacyl-CoA dehydrogenase / enoyl-CoA hydratase / 3-hydroxybutyryl-CoA epimerase: fadB_2 (MTP03_47340), fadB_1 (MTP03_02400).
(3S)-3-Hydroxyadipyl-CoA => 3-Oxoadipyl-CoA. (3S)-3-Hydroxyadipyl-CoA + NAD+ <=> 3-Oxoadipyl-CoA + NADH + H+ (R06941, EC 1.1.1.35). Catalysed by 3-hydroxyacyl-CoA dehydrogenase / enoyl-CoA hydratase / 3-hydroxybutyryl-CoA epimerase: fadB_2, fadB_1.
Cyclohexane => Cyclohexanol. Cyclohexane + Oxygen + NADH + H+ <=> Cyclohexanol + NAD+ + H2O (R06945, EC 1.14.15.3). Catalysed by alkane 1-monooxygenase: MTP03_31740.
